Rps20l2
Organism: Rattus norvegicus (translated from human by orthology)
Evidence: text mining, prediction, high-throughput screens or automatic expansion of pathway diagrams; not curated as such by hand
Identifier: M0R566

Text-mined or predicted regulation:
1. E2f4 regulates transcription of Rps20l2 [ENCODE-proximal, HTRIdb, PAZAR, DoRothEA confidence D; PMID 17531812]
2. Transcription factors without a cited paper, each regulates transcription of Rps20l2: A0A8I5ZMQ8 [ENCODE-proximal, PAZAR, DoRothEA confidence D]; A6JL60, Sp2, Tbp [ENCODE-proximal]; Egr1, Ets1, Foxp1, Spi1, Tfap2c [PAZAR, DoRothEA confidence D]; Nr2c2 [ReMap, DoRothEA confidence D]